Path2Models BMID000000141553: D-Alanine metabolism
Organism: Thioalkalivibrio sp. (strain K90mix)
3 reactions and 6 genes.
The model assigns no subsystems; reactions are grouped by the KEGG pathway of their KEGG reaction, so a group may be only a fragment of its pathway. Arrows are two-way because the pipeline did not curate directions.

1. D-alanine:D-alanine ligase (ADP-forming), EC 6.3.2.4
   H(+) + D-alanyl-D-alanine + ADP + phosphate <-> 2 D-alanine zwitterion + ATP  (intracellular)
   Genes: TK90_2198 or MetaCyc_GH8D_2249_MONOMER

2. D-Alanine:2-oxoglutarate aminotransferase, EC 2.6.1.21
   pyruvate + D-glutamate <-> D-alanine zwitterion + 2-oxoglutarate  (intracellular)
   Genes: TK90_1969 or MetaCyc_GH8D_2015_MONOMER

3. alanine racemase, EC 5.1.1.1
   D-alanine zwitterion <-> L-alanine zwitterion  (intracellular)
   Genes: TK90_1930 or MetaCyc_GH8D_1975_MONOMER